Organism: Spirodela polyrhiza
Source: MapMan bin assignment (MapMan store resource 545)

Genes assigned to this bin (2):
- spipo0g0159300
- yp_004769664.1

MapMan bin: Protein biosynthesis > organelle machinery > plastidial ribosome biogenesis > large ribosomal subunit proteome > component uL14c
Identifier: 17.6.2.2.12
Parent bin: Protein biosynthesis > organelle machinery > plastidial ribosome biogenesis > large ribosomal subunit proteome
